Pathway: Arginine biosynthesis - Pyrococcus furiosus DSM 3638
KEGG pathway pfu00220
Organism: Pyrococcus furiosus DSM 3638 (Prokaryotes > Archaea > Methanobacteriota > Pyrococcus)
The steps and any description are KEGG's general ones. This genome's genes are matched to them by orthology.
Class: Metabolism > Amino acid metabolism

Arginine biosynthesis, ornithine => arginine (module M00844, complete in this genome):
(1) Carbamoyl phosphate + L-Ornithine => L-Citrulline. Carbamoyl phosphate + L-Ornithine <=> Orthophosphate + L-Citrulline (R01398, EC 2.1.3.3). Catalysed by ornithine carbamoyltransferase: PF0594.
(2) L-Citrulline + L-Aspartate => N-(L-Arginino)succinate. ATP + L-Citrulline + L-Aspartate <=> AMP + Diphosphate + N-(L-Arginino)succinate (R01954, EC 6.3.4.5). Catalysed by argininosuccinate synthase: PF0207.
(3) N-(L-Arginino)succinate => L-Arginine + Fumarate. N-(L-Arginino)succinate <=> Fumarate + L-Arginine (R01086, EC 4.3.2.1). Catalysed by argininosuccinate lyase: PF0208.

Ornithine biosynthesis, mediated by LysW, glutamate => ornithine (module M00763, partly present):
(1) L-Glutamate => LysW-L-glutamate. L-Glutamate + alpha-Aminoadipate carrier protein LysW + ATP <=> LysW-L-glutamate + ADP + Orthophosphate (R10929, EC 6.3.2.60). Catalysed by alpha-aminoadipate-LysW ligase/glutamate-LysW ligase: PF1682.
(2) LysW-L-glutamate => LysW-L-glutamyl 5-phosphate. LysW-L-glutamate + ATP <=> LysW-L-glutamyl 5-phosphate + ADP (R10930, EC 2.7.2.19). Catalysed by [amino group carrier protein]-L-2-aminoadipate/L-glutamate 6-kinase: PF1684.
(3) LysW-L-glutamyl 5-phosphate => LysW-L-glutamate 5-semialdehyde. LysW-L-glutamyl 5-phosphate + NADPH + H+ <=> LysW-L-glutamate 5-semialdehyde + NADP+ + Orthophosphate (R10931, EC 1.2.1.106). Catalysed by [amino group carrier protein]-6-phospho-L-2-aminoadipate/5-phospho-L-glutamate reductase: PF1683.
(4) LysW-L-glutamate 5-semialdehyde => LysW-L-ornithine. LysW-L-glutamate 5-semialdehyde + L-Glutamate <=> LysW-L-ornithine + 2-Oxoglutarate (R10932, EC 2.6.1.-). Catalysed by [amino-group carrier protein]-gamma-(L-lysyl/L-ornithyl)-L-glutamate aminotransferase: PF1685.
(5) LysW-L-ornithine => L-Ornithine. LysW-L-ornithine + H2O <=> L-Ornithine + alpha-Aminoadipate carrier protein LysW (R10933, EC 3.5.1.132). Catalysed by [amino group carrier protein]-lysine/ornithine hydrolase: PF1686.

Ornithine-ammonia cycle (module M00978, partly present):
(1) Ammonia => L-Glutamine. ATP + L-Glutamate + Ammonia <=> ADP + Orthophosphate + L-Glutamine (R00253, EC 6.3.1.2). Catalysed by glutamine synthetase: PF0450.
(2) L-Glutamine => Carbamoyl phosphate. 2 ATP + L-Glutamine + HCO3- + H2O <=> 2 ADP + Orthophosphate + L-Glutamate + Carbamoyl phosphate (R00575, EC 6.3.5.5). Catalysed by carbamoyl-phosphate synthase large subunit: PF1714; carbamoyl-phosphate synthase small subunit: PF1713.
(3) Carbamoyl phosphate => L-Citrulline. Reaction R01398 (PF0594), as in step 1 of module M00844.
(4) L-Citrulline => N-(L-Arginino)succinate. Reaction R01954 (PF0207), as in step 2 of module M00844.
(5) N-(L-Arginino)succinate => L-Arginine. Reaction R01086 (PF0208), as in step 3 of module M00844.
(6) L-Arginine => CO2 + Ammonia. Reaction R13308. No gene is listed for this step.

Further reactions:
* N-Acetyl-L-citrulline => L-Citrulline. N-Acetyl-L-citrulline + H2O <=> Acetate + L-Citrulline (R09107, EC 3.5.1.16). Catalysed by acetylornithine deacetylase: PF1185.
* N-Acetylornithine => L-Ornithine. N-Acetylornithine + H2O <=> Acetate + L-Ornithine (R00669, EC 3.5.1.16). Catalysed by acetylornithine deacetylase: PF1185.
* L-Glutamate <=> Ammonia. L-Glutamate + NAD+ + H2O <=> 2-Oxoglutarate + Ammonia + NADH + H+ (R00243, EC 1.4.1.3). Catalysed by glutamate dehydrogenase (NAD(P)+): PF1602.
* Ammonia <=> Carbamoyl phosphate. ATP + Ammonia + HCO3- <=> ADP + Carbamoyl phosphate + H2O (R00150, EC 2.7.2.2). Catalysed by carbamate kinase: PF0676.
* L-Glutamate <=> Ammonia. L-Glutamate + NADP+ + H2O <=> 2-Oxoglutarate + Ammonia + NADPH + H+ (R00248, EC 1.4.1.3). Catalysed by glutamate dehydrogenase (NAD(P)+): PF1602.
* L-Glutamine => Ammonia. L-Glutamine + H2O <=> L-Glutamate + Ammonia (R00256, EC 3.5.1.2, 6.3.5.5). Catalysed by carbamoyl-phosphate synthase large subunit: PF1714; carbamoyl-phosphate synthase small subunit: PF1713; phosphoribosylformylglycinamidine synthase subunit PurQ / glutaminase: PF0198.
* 2-Oxoglutarate => L-Glutamate. L-Aspartate + 2-Oxoglutarate <=> Oxaloacetate + L-Glutamate (R00355, EC 2.6.1.1). Catalysed by aspartate aminotransferase: PF0522, PF1702.

Other genes on the map:
* PF1681: hypothetical protein [K05826]

Modules complete in this genome:
* Arginine biosynthesis, ornithine => arginine (M00844)
